Glyoxylate and dicarboxylate metabolism in Cribrihabitans marinus DSM 29340
Subsystem of EMBL GEMs Cribrihabitans marinus DSM 29340, a genome-scale metabolic model of Cribrihabitans marinus DSM 29340. It holds 3 reactions and 6 genes.
The model file names no subsystems; reactions are grouped by the subsystem or pathway that their identifiers have in BiGG, VMH, KEGG or MetaCyc, so a group may be only a fragment of its pathway.

- Glycolate + O2 → Glyoxylate + Hydrogen peroxide in the cytosol. Glycolate oxidase (EC 1.1.3.15), encoded by WP_092367849.1 and WP_092367851.1 and WP_092368008.1.
- Glyoxylate + H2O + Nicotinamide adenine dinucleotide → 2 H+ + Nicotinamide adenine dinucleotide - reduced + Oxalate in the cytosol. Glyoxylate oxidase, encoded by WP_092363979.1 or WP_092364554.1.
- Glyoxylate + L-Serine ⇌ Glycine + Hydroxypyruvate in the cytosol. Serine-glyoxilate aminotransferase (EC 2.6.1.45), encoded by WP_092369075.1.